Protein homeostasis > protein quality control > cytosolic  Hsp70 chaperone system > co-chaperone (Hsp40)
Pisum sativum, MapMan bin assignment (PLAZA 5.0)

Identifier: 19.1.5.2
Parent bin: Protein homeostasis > protein quality control > cytosolic  Hsp70 chaperone system

Genes assigned to this bin (14):
- Psat5g190720
- Psat1g203040
- Psat5g027680
- Psat6g071400
- Psat5g262440
- Psat7g245200
- Psat4g148000
- Psat7g200120
- Psat4g226880
- Psat0s4560g0040
- Psat5g274600
- Psat7g167520
- Psat1g204360
- Psat6g039760
